Organism: Quercus lobata
Source: MapMan bin assignment (PLAZA 5.0)

Genes assigned to this bin (1):
- THO7 (Tho complex subunit 7/Mft1p)

MapMan bin: RNA processing > messenger ribonucleoparticle (mRNP) export > TREX/THO mRNP trafficking complex > THO subcomplex > component THOC7
Identifier: 16.10.1.1.6
Parent bin: RNA processing > messenger ribonucleoparticle (mRNP) export > TREX/THO mRNP trafficking complex > THO subcomplex
